A KEGG organism pathway
Organism: Vagococcus lutrae (Prokaryotes > Bacteria > Bacilli > Vagococcus)
Derived from the reference map by orthology, which does not show that the pathway is active here.
Only part of this genome's gene assignments is listed here.

Genes
* ligA (M2919_04295): DNA ligase (NAD+) [K01972; EC 6.5.1.2]
* polA (M2919_00585): DNA polymerase I [K02335; EC 2.7.7.7]
* M2919_06105: AAA family ATPase [K03657; EC 5.6.2.4]
* uvrA (M2919_02480): excinuclease ABC subunit A [K03701]
* uvrB (M2919_02485): excinuclease ABC subunit B [K03702]
* uvrC (M2919_04320): excinuclease ABC subunit C [K03703]
* mfd (M2919_07905): transcription-repair coupling factor (superfamily II helicase) [K03723; EC 5.6.2.4]

Name of this pathway: Nucleotide excision repair - Vagococcus lutrae
KEGG pathway vlu03420
Class: Genetic Information Processing > Replication and repair

Nucleotide excision repair (NER) is a mechanism to recognize and repair bulky DNA damage caused by compounds, environmental carcinogens, and exposure to UV-light. In humans hereditary defects in the NER pathway are linked to at least three diseases: xeroderma pigmentosum (XP), Cockayne syndrome (CS), and trichothiodystrophy (TTD). The repair of damaged DNA involves at least 30 polypeptides within two different sub-pathways of NER known as transcription-coupled repair (TCR-NER) and global genome repair (GGR-NER). TCR refers to the expedited repair of lesions located in the actively transcribed strand of genes by RNA polymerase II (RNAP II). In GGR-NER the first step of damage recognition involves XPC-hHR23B complex together with XPE complex (in prokaryotes, uvrAB complex). The following steps of GGR-NER and TCR-NER are similar.
